Fatty acid activation in Denitrobacterium detoxificans NPOH1
Subsystem of EMBL GEMs Denitrobacterium detoxificans NPOH1, a genome-scale metabolic model of Denitrobacterium detoxificans NPOH1. It holds 4 reactions and 3 genes.
The model file names no subsystems; reactions are grouped by the subsystem or pathway that their identifiers have in BiGG, VMH, KEGG or MetaCyc, so a group may be only a fragment of its pathway.

1. Fatty acid  CoA ligase  hexadecanoate, EC 6.2.1.3
   ATP + CoA + Hexadecanoate (n-C16:0) → AMP + Palmitoyl-CoA (n-C16:0CoA) + Diphosphate  (cytosol)
   Genes: WP_066661270.1 or WP_066661968.1 or WP_066665076.1

2. Fatty acid  CoA ligase  hexadecenoate
   ATP + CoA + Hexadecenoate (n-C16:1) → AMP + Hexadecenoyl-CoA (n-C16:1CoA) + Diphosphate  (cytosol)
   Genes: WP_066661270.1 or WP_066665076.1

3. Fatty acid  CoA ligase  octadecanoate, EC 6.2.1.3
   ATP + CoA + Octadecanoate (n-C18:0) → AMP + Diphosphate + Stearoyl-CoA (n-C18:0CoA)  (cytosol)
   Genes: WP_066661968.1

4. Fatty acid  CoA ligase  octadecenoate
   ATP + CoA + Octadecenoate (n-C18:1) → AMP + Octadecenoyl-CoA (n-C18:1CoA) + Diphosphate  (cytosol)
   Genes: WP_066661270.1 or WP_066665076.1